EMBL GEMs Pseudothermotoga hypogea DSM 11164 NBRC 106472: Folate Metabolism
Organism: Pseudothermotoga hypogea DSM 11164 NBRC 106472
12 reactions and 8 genes.
The model file names no subsystems; reactions are grouped by the subsystem or pathway that their identifiers have in BiGG, VMH, KEGG or MetaCyc, so a group may be only a fragment of its pathway.

- 2-Amino-4-hydroxy-6-(erythro-1,2,3-trihydroxypropyl)dihydropteridine triphosphate + 3 H2O => Dihydroneopterin + 2 H+ + 3 Phosphate in the cytosol. Alkaline phosphatase  Dihydroneopterin (EC 3.1.3.1), encoded by WP_031502550.1.
- 2 H+ + 5forthf c => 5,10-Methenyltetrahydrofolate + Ammonium in the cytosol. Formimidoyltransferase cyclodeaminase reversible (EC 4.3.1.4), encoded by WP_031503087.1.
- H2O + 5,10-Methenyltetrahydrofolate <=> 10-Formyltetrahydrofolate + H+ in the cytosol. Methenyltetrahydrofolate cyclohydrolase (EC 3.5.4.9), encoded by WP_031505086.1.
- 5,10-Methylenetetrahydrofolate + NADP+ <=> 5,10-Methenyltetrahydrofolate + NADPH in the cytosol. Methylenetetrahydrofolate dehydrogenase (NADP) (EC 1.5.1.5), encoded by WP_031505086.1.
- Glycolaldehyde + H2O + NAD+ => Glycolate + 2 H+ + NADH in the cytosol. Glycolaldehyde dehydrogenase (EC 1.2.1.21), no gene assigned.
- L-Glutamate + 5forthf c <=> H+ + 5,6,7,8-Tetrahydrofolate + N-Formimidoyl-L-glutamate in the cytosol. Formimidoyltransferase cyclodeaminase (EC 4.3.1.4), encoded by WP_031502571.1.
- ATP + Formate + 5,6,7,8-Tetrahydrofolate => 10-Formyltetrahydrofolate + ADP + Phosphate in the cytosol. Formate-tetrahydrofolate ligase (EC 6.3.4.3), encoded by WP_031505085.1.
- ATP + 2 Amino 4 hydroxy 6 hydroxymethyl 7 8 dihydropteridine => AMP + H+ + 2 Amino 4 hydroxy 6 hydroxymethyl 7 8 dihydropteridine diphosphate in the cytosol. 2-amino-4-hydroxy-6-hydroxymethyldihydropteridine diphosphokinase, encoded by WP_031504417.1.
- 4-Aminobenzoate + 2 Amino 4 hydroxy 6 hydroxymethyl 7 8 dihydropteridine diphosphate => Dihydropteroate + Diphosphate in the cytosol. Dihydropteroate synthase (EC 2.5.1.15), encoded by WP_081708892.1.
- 2 H+ + 5,10-Methylenetetrahydrofolate + NADH => 5-Methyltetrahydrofolate + NAD+ in the cytosol. 5,10-methylenetetrahydrofolate reductase (NADH) (EC 1.5.1.20), encoded by WP_031503477.1.
- H+ + 5,10-Methylenetetrahydrofolate + NADH => 5-Methyltetrahydrofolate + NAD+ in the cytosol. 5,10-methylenetetrahydrofolate reductase (NADH) (EC 1.5.1.20), encoded by WP_031503477.1.
- 2 H+ + 5,10-Methylenetetrahydrofolate + NADPH => 5-Methyltetrahydrofolate + NADP+ in the cytosol. 5 10 methylenetetrahydrofolatereductase  NADPH (EC 1.5.1.20), encoded by WP_031503477.1.

Genes: WP_031502550.1, WP_081708892.1, WP_031503087.1, WP_031505085.1, WP_031502571.1, WP_031504417.1, WP_031505086.1, WP_031503477.1